One subsystem of EMBL GEMs Alcanivorax jadensis T9, a genome-scale metabolic model of Alcanivorax jadensis T9: 27 reactions and 26 genes.
The model file names no subsystems; reactions are grouped by the subsystem or pathway that their identifiers have in BiGG, VMH, KEGG or MetaCyc, so a group may be only a fragment of its pathway.

- S-Adenosyl-L-methionine + H+ -> S-Adenosylmethioninamine + CO2 in the cytosol. Adenosylmethionine decarboxylase (EC 4.1.1.50), encoded by speD.
- S-Adenosylmethioninamine + Putrescine -> 5-Methylthioadenosine + H+ + Spermidine in the cytosol. Spermidine synthase (EC 2.5.1.16), encoded by speE.
- 5-Methylthioadenosine + Phosphate -> Adenine + 5-Methylthio-5-deoxy-D-ribose 1-phosphate in the cytosol. 5  methylthioadenosine phosphorylase (EC 2.4.2.28), encoded by T9A_RS08780.
- 5-Methylthio-5-deoxy-D-ribose 1-phosphate <-> 5-Methylthio-5-deoxy-D-ribulose 1-phosphate in the cytosol. 5-methylthioribose-1-phosphate isomerase (EC 5.3.1.23), encoded by mtnA.
- 5-Methylthio-5-deoxy-D-ribulose 1-phosphate -> H2O + 2,3-diketo-5-methylthio-1-phosphopentane in the cytosol. 5-Methylthio-5-deoxy-D-ribulose 1-phosphate dehydratase (EC 4.2.1.109), encoded by T9A_RS00795.
- 3 H2O + 2,3-diketo-5-methylthio-1-phosphopentane -> Formate + 6 H+ + Phosphate + 2-keto-4-methylthiobutyrate in the cytosol. 2 3 diketo 5 methylthio 1 phosphopentane degradation reaction, no gene assigned.
- L-Glutamate + 2-keto-4-methylthiobutyrate -> 2-Oxoglutarate + L-Methionine in the cytosol. 2-keto-4-methylthiobutyrate transamination (EC 2.6.1.5, 2.6.1.57), encoded by WP_035244207.1.
- 4-Aminobutanoate + 2-Oxoglutarate -> L-Glutamate + Succinic semialdehyde in the cytosol. 4-aminobutyrate transaminase (EC 2.6.1.19), encoded by T9A_RS10635.
- Acetyl-CoA + L-Glutamate -> N-Acetyl-L-glutamate + CoA + H+ in the cytosol. N-acetylglutamate synthase (EC 2.3.1.1), encoded by argA or WP_084573478.1.
- N-Acetyl-L-glutamate + ATP -> N-Acetyl-L-glutamyl 5-phosphate + ADP in the cytosol. Acetylglutamate kinase (EC 2.7.2.8), encoded by argB.
- N-Acetyl-L-glutamate 5-semialdehyde + NADP+ + Phosphate <-> N-Acetyl-L-glutamyl 5-phosphate + H+ + NADPH in the cytosol. N-acetyl-g-glutamyl-phosphate reductase (EC 1.2.1.38), encoded by argC.
- N2-Acetyl-L-ornithine + 2-Oxoglutarate <-> N-Acetyl-L-glutamate 5-semialdehyde + L-Glutamate in the cytosol. Acetylornithine transaminase (EC 2.6.1.11), encoded by T9A_RS12465.
- N-Acetyl-L-glutamate 5-semialdehyde + H2O -> Acetate + L-Glutamate 5-semialdehyde in the cytosol. N-acetylornithine deacetylase, no gene assigned.
- L-Glutamate 5-semialdehyde -> 1-Pyrroline-5-carboxylate + H+ + H2O in the cytosol. L-glutamate 5-semialdehyde dehydratase (spontaneous), spontaneous (no gene).
- 1-Pyrroline-5-carboxylate + 2 H+ + NADPH -> NADP+ + L-Proline in the cytosol. Pyrroline-5-carboxylate reductase (EC 1.5.1.2), encoded by proC.
- ATP + L-Glutamate -> ADP + L-Glutamate 5-phosphate in the cytosol. Glutamate 5-kinase (EC 2.7.2.11), encoded by proB.
- L-Glutamate 5-phosphate + H+ + NADPH -> L-Glutamate 5-semialdehyde + NADP+ + Phosphate in the cytosol. Glutamate-5-semialdehyde dehydrogenase (EC 1.2.1.41), encoded by T9A_RS15190.
- H2O + NAD+ + Succinic semialdehyde -> 2 H+ + NADH + Succinate in the cytosol. Succinate-semialdehyde dehydrogenase (NAD) (EC 1.2.1.24), encoded by WP_035244594.1 or T9A_RS10625.
- H2O + NADP+ + Succinic semialdehyde -> 2 H+ + NADPH + Succinate in the cytosol. Succinate-semialdehyde dehydrogenase (NADP) (EC 1.2.1.79), encoded by T9A_RS02220 or T9A_RS10625 or T9A_RS15620.
- 2-Oxoglutarate + Putrescine -> 4-Aminobutanal + L-Glutamate in the cytosol. Putrescine Transaminase (EC 2.6.1.82), encoded by T9A_RS10635.
- 4-Aminobutanal + H2O + NAD+ -> 4-Aminobutanoate + 2 H+ + NADH in the cytosol. Aminobutyraldehyde dehydrogenase (EC 1.2.1.3), encoded by T9A_RS05860.
- L-Arginine + H+ -> Agmatine + CO2 in the periplasm. Arginine decarboxylase (EC 4.1.1.19), encoded by speA.
- 2 ATP + L-Glutamine + H2O + Bicarbonate -> 2 ADP + Carbamoyl phosphate + L-Glutamate + 2 H+ + Phosphate in the cytosol. Carbamoyl-phosphate synthase (glutamine-hydrolysing) (EC 6.3.5.5), encoded by carA or carB or (carA and carB).
- Carbamoyl phosphate + Ornithine <-> L-Citrulline + H+ + Phosphate in the cytosol. Ornithine carbamoyltransferase (EC 2.1.3.3), encoded by argF.
- L-Aspartate + ATP + L-Citrulline -> AMP + N(omega)-(L-Arginino)succinate + H+ + Diphosphate in the cytosol. Argininosuccinate synthase (EC 6.3.4.5), encoded by T9A_RS12430.
- N(omega)-(L-Arginino)succinate <-> L-Arginine + Fumarate in the cytosol. Argininosuccinate lyase (EC 4.3.2.1), encoded by argH.
- L-Arginine + H+ -> Agmatine + CO2 in the cytosol. Arginine decarboxylase (EC 4.1.1.19), encoded by speA.

Genes: T9A_RS10635, T9A_RS05860, argB, argA, WP_084573478.1, T9A_RS12465, speD, argC, speA, argH, T9A_RS12430, carA, carB, T9A_RS15190, proB, T9A_RS00795, T9A_RS08780, mtnA, argF, proC, speE, WP_035244594.1, T9A_RS10625, T9A_RS02220, T9A_RS15620, WP_035244207.1

Subsystem: Arginine and proline metabolism